L-valine degradation in Stakelama tenebrarum

Class: Amino-acid degradation. Proteins placed by automatic annotation (unreviewed entries).

Member: 3-hydroxyisobutyrate dehydrogenase (EC 1.1.1.31). Genes: mmsB (G5C33_16975, A0A6G6Y926)
  3-hydroxy-2-methylpropanoate + NAD(+) = 2-methyl-3-oxopropanoate + NADH + H(+) [RHEA:17681]
